Glycine, serine and threonine metabolism in Pseudomonas benzenivorans DSM 8628
Subsystem of EMBL GEMs Pseudomonas benzenivorans DSM 8628, a genome-scale metabolic model of Pseudomonas benzenivorans DSM 8628. It holds 4 reactions and 8 genes.
The model file names no subsystems; reactions are grouped by the subsystem or pathway that their identifiers have in BiGG, VMH, KEGG or MetaCyc, so a group may be only a fragment of its pathway.

1. Betaine-aldehyde dehydrogenase, EC 1.2.1.8
   Betaine aldehyde + H2O + NAD+ => Glycine betaine + 2 H+ + NADH  (cytosol)
   Genes: WP_090441648.1 or WP_090445819.1

2. L-cysteine, EC 4.2.1.22
   Hydrogen sulfide + L-Serine => L-Cysteine + H2O  (cytosol)
   Genes: WP_090444893.1

3. 2-Oxobutanoate dehydrogenase, cytosolic
   2-Oxobutanoate + CoA + NAD+ => CO2 + NADH + Propanoyl-CoA  (cytosol)
   Genes: WP_090448481.1 and WP_090448482.1 and WP_090448483.1 and WP_090448523.1

4. SER AL, EC 4.3.1.19
   L-Serine => H+ + Pyruvate + Ammonia  (cytosol)
   Genes: WP_090446659.1

Genes: WP_090441648.1, WP_090445819.1, WP_090444893.1, WP_090448481.1, WP_090448482.1, WP_090448483.1, WP_090448523.1, WP_090446659.1